Clusters of the STRING functional association network
Organism: Metschnikowia bicuspidata var. bicuspidata NRRL YB-4993
Each line gives the genes, then the name.

METBIDRAFT_20529, A0A1A0H216, METBIDRAFT_27582, A0A1A0H550, METBIDRAFT_80015, A0A1A0H5B0, A0A1A0H5E8, METBIDRAFT_79840, A0A1A0H5Z5, METBIDRAFT_33232, METBIDRAFT_33240, METBIDRAFT_79168, METBIDRAFT_33023, A0A1A0H7P7, A0A1A0H7Q2, A0A1A0H8E2, A0A1A0H8G4, METBIDRAFT_20025, A0A1A0H8M1, A0A1A0H8T9, METBIDRAFT_57686, METBIDRAFT_43990, A0A1A0H9I1, A0A1A0H9I8, A0A1A0HAR5, A0A1A0HAY4, A0A1A0HBB8, A0A1A0HBV5, A0A1A0HD75, A0A1A0HDQ7, METBIDRAFT_145993, A0A1A0HE86, A0A1A0HED8, A0A1A0HEE7, A0A1A0HEG8, METBIDRAFT_39567, METBIDRAFT_36486, METBIDRAFT_76091, A0A1A0HGE3, A0A1A0HGL4, A0A1A0HGR0, A0A1A0HGY1, A0A1A0HHS0, A0A1A0HHS7, A0A1A0HHV3, A0A1A0HI13, A0A1A0HI98, A0A1A0HIA8, A0A1A0HJB4, A0A1A0HJU2, METBIDRAFT_86434, A0A1A0HKG3, A0A1A0HKH6 -> Mixed, incl. Glutamine family amino acid metabolic process, and Metabolism of polyamines
METBIDRAFT_20529, A0A1A0H216, METBIDRAFT_27582, A0A1A0H550, A0A1A0H5B0, METBIDRAFT_79840, A0A1A0H5Z5, METBIDRAFT_79168, METBIDRAFT_33023, A0A1A0H7P7, A0A1A0H7Q2, A0A1A0H8E2, A0A1A0H8G4, METBIDRAFT_20025, A0A1A0H8M1, A0A1A0H8T9, METBIDRAFT_57686, METBIDRAFT_43990, A0A1A0H9I8, A0A1A0HAR5, A0A1A0HBB8, A0A1A0HBV5, A0A1A0HD75, METBIDRAFT_145993, A0A1A0HE86, A0A1A0HEE7, A0A1A0HEG8, METBIDRAFT_39567, A0A1A0HGE3, A0A1A0HGR0, A0A1A0HGY1, A0A1A0HHS0, A0A1A0HHS7, A0A1A0HI98, A0A1A0HIA8, A0A1A0HJU2, METBIDRAFT_86434, A0A1A0HKG3, A0A1A0HKH6 -> Glutamine family amino acid metabolic process, and Peptidase dimerisation domain
A0A1A0H216, A0A1A0H5B0, METBIDRAFT_79840, A0A1A0H5Z5, METBIDRAFT_33023, A0A1A0H7P7, A0A1A0H7Q2, A0A1A0H8E2, A0A1A0H8G4, A0A1A0H8M1, A0A1A0H8T9, METBIDRAFT_57686, METBIDRAFT_43990, A0A1A0H9I8, A0A1A0HAR5, A0A1A0HBB8, A0A1A0HBV5, METBIDRAFT_145993, A0A1A0HE86, A0A1A0HEE7, A0A1A0HEG8, METBIDRAFT_39567, A0A1A0HGE3, A0A1A0HGR0, A0A1A0HGY1, A0A1A0HHS7, A0A1A0HI98, A0A1A0HIA8, A0A1A0HJU2, METBIDRAFT_86434, A0A1A0HKG3, A0A1A0HKH6 -> Glutamine family amino acid metabolic process, and Peptidase dimerisation domain
METBIDRAFT_79840, A0A1A0H5Z5, METBIDRAFT_33023, A0A1A0H7P7, A0A1A0H7Q2, A0A1A0H8G4, A0A1A0H8T9, METBIDRAFT_43990, A0A1A0HAR5, A0A1A0HBV5, A0A1A0HE86, A0A1A0HEG8, A0A1A0HGR0, A0A1A0HGY1, A0A1A0HHS7, A0A1A0HIA8, A0A1A0HKG3 -> Mixed, incl. Proline metabolic process, and Oxidoreductase activity, acting on the CH-NH2 group of donors, NAD or NADP as acceptor
METBIDRAFT_79840, A0A1A0H7P7, A0A1A0H7Q2, A0A1A0HBV5, A0A1A0HIA8 -> Oxidoreductase activity, acting on the CH-NH2 group of donors, NAD or NADP as acceptor, and 2-hydroxyglutarate dehydrogenase activity
A0A1A0H5Z5, A0A1A0H8G4, A0A1A0H8T9, A0A1A0HEG8, A0A1A0HGR0 -> Proline metabolic process
A0A1A0H1W3, METBIDRAFT_47899, METBIDRAFT_89221, METBIDRAFT_33667, A0A1A0H4Y3, METBIDRAFT_79815, METBIDRAFT_13568, A0A1A0H614, METBIDRAFT_79572, A0A1A0H666, A0A1A0H684, METBIDRAFT_46062, A0A1A0H6B8, METBIDRAFT_79094, A0A1A0H6S3, A0A1A0H6Y0, A0A1A0H7H8, METBIDRAFT_210415, A0A1A0H8F5, A0A1A0H945, A0A1A0H953, A0A1A0H9R1, METBIDRAFT_32742, A0A1A0HA32, METBIDRAFT_78096, A0A1A0HAR1, METBIDRAFT_41470, METBIDRAFT_178614, A0A1A0HBW3, METBIDRAFT_41957, METBIDRAFT_41801, METBIDRAFT_12108, A0A1A0HCU1, METBIDRAFT_10872, A0A1A0HD71, METBIDRAFT_10969, A0A1A0HDQ8, A0A1A0HDS5, METBIDRAFT_38904, METBIDRAFT_38817, A0A1A0HER0, A0A1A0HF32, A0A1A0HF36, A0A1A0HF56, A0A1A0HFD9, A0A1A0HFF3, A0A1A0HFG3, METBIDRAFT_34545, METBIDRAFT_34744, A0A1A0HGS7, A0A1A0HH27, METBIDRAFT_35090, A0A1A0HHA4, A0A1A0HHB7, A0A1A0HJ53, METBIDRAFT_81424, METBIDRAFT_30409, METBIDRAFT_38236, A0A1A0HKG5, METBIDRAFT_134373 -> Mixed, incl. Chromatin organization, and Histone deacetylase complex
A0A1A0H216, A0A1A0H5B0, A0A1A0H8E2, A0A1A0H8M1, METBIDRAFT_57686, A0A1A0H9I8, A0A1A0HBB8, METBIDRAFT_145993, A0A1A0HEE7, METBIDRAFT_39567, A0A1A0HGE3, A0A1A0HI98, A0A1A0HJU2, METBIDRAFT_86434, A0A1A0HKH6 -> Arginine biosynthetic process, and Peptidase dimerisation domain
A0A1A0H216, A0A1A0H5B0, A0A1A0H8E2, A0A1A0H8M1, A0A1A0H9I8, A0A1A0HBB8, A0A1A0HEE7, A0A1A0HGE3, A0A1A0HJU2, A0A1A0HKH6 -> Arginine biosynthetic process
A0A1A0H5B0, A0A1A0H8E2, A0A1A0HBB8, A0A1A0HEE7, A0A1A0HJU2 -> Arginine biosynthetic process
METBIDRAFT_47899, METBIDRAFT_89221, METBIDRAFT_33667, METBIDRAFT_13568, A0A1A0H614, METBIDRAFT_79572, A0A1A0H666, A0A1A0H684, METBIDRAFT_46062, A0A1A0H6B8, METBIDRAFT_79094, A0A1A0H6S3, A0A1A0H6Y0, A0A1A0H7H8, METBIDRAFT_210415, A0A1A0H945, A0A1A0H953, A0A1A0H9R1, METBIDRAFT_32742, A0A1A0HA32, METBIDRAFT_78096, A0A1A0HAR1, METBIDRAFT_41470, A0A1A0HBW3, METBIDRAFT_41957, METBIDRAFT_41801, METBIDRAFT_12108, A0A1A0HCU1, METBIDRAFT_10872, A0A1A0HD71, A0A1A0HDQ8, A0A1A0HDS5, METBIDRAFT_38904, METBIDRAFT_38817, A0A1A0HER0, A0A1A0HF32, A0A1A0HF36, A0A1A0HF56, A0A1A0HFD9, A0A1A0HFF3, A0A1A0HFG3, METBIDRAFT_34545, METBIDRAFT_34744, A0A1A0HGS7, METBIDRAFT_35090, A0A1A0HHA4, A0A1A0HHB7, METBIDRAFT_81424, METBIDRAFT_30409, METBIDRAFT_38236, A0A1A0HKG5, METBIDRAFT_134373 -> Mixed, incl. Chromatin organization, and Sin3-type complex
METBIDRAFT_20529, A0A1A0H550, METBIDRAFT_79168, A0A1A0HD75, A0A1A0HHS0 -> Asparagine synthase, and Threonine-type endopeptidase activity
METBIDRAFT_80015, A0A1A0H5E8, METBIDRAFT_33232, A0A1A0HDQ7, A0A1A0HED8, METBIDRAFT_76091, A0A1A0HGL4, A0A1A0HHV3, A0A1A0HI13, A0A1A0HJB4 -> Metabolism of polyamines, and Saccharopine dehydrogenase activity
A0A1A0H5E8, METBIDRAFT_33232, A0A1A0HDQ7, METBIDRAFT_76091, A0A1A0HGL4 -> Ureohydrolase, and Amine oxidase
METBIDRAFT_89221, METBIDRAFT_33667, METBIDRAFT_13568, A0A1A0H614, A0A1A0H666, A0A1A0H684, METBIDRAFT_46062, METBIDRAFT_79094, A0A1A0H6S3, A0A1A0H7H8, METBIDRAFT_210415, A0A1A0H953, A0A1A0H9R1, METBIDRAFT_32742, METBIDRAFT_78096, A0A1A0HAR1, METBIDRAFT_41470, A0A1A0HBW3, METBIDRAFT_41801, A0A1A0HCU1, A0A1A0HD71, A0A1A0HDS5, METBIDRAFT_38904, METBIDRAFT_38817, A0A1A0HER0, A0A1A0HFD9, A0A1A0HFG3, METBIDRAFT_35090, A0A1A0HHA4, A0A1A0HHB7, A0A1A0HKG5, METBIDRAFT_134373 -> Mixed, incl. Structural constituent of chromatin, and Histone lysine methylation
A0A1A0H4I9, RBK1, METBIDRAFT_47346, A0A1A0H5B9, A0A1A0H5D0, A0A1A0H5H7, A0A1A0H6U9, A0A1A0H7C4, METBIDRAFT_12942, METBIDRAFT_25869, A0A1A0H7K5, A0A1A0H7P6, A0A1A0H7R6, METBIDRAFT_45606, METBIDRAFT_32362, A0A1A0H9C7, METBIDRAFT_205275, A0A1A0H9H4, A0A1A0HA69, A0A1A0HA71, A0A1A0HA72, METBIDRAFT_171641, A0A1A0HBH1, A0A1A0HBH2, A0A1A0HBU3, METBIDRAFT_41810, A0A1A0HCB0, A0A1A0HCE0, A0A1A0HCV6, A0A1A0HCY3, METBIDRAFT_10894, A0A1A0HDF0, A0A1A0HDM2, METBIDRAFT_31193, METBIDRAFT_39418, A0A1A0HF55, A0A1A0HF87, A0A1A0HFY7, A0A1A0HG08, A0A1A0HGD8, GAL102, GAL7, A0A1A0HGT5, METBIDRAFT_76193, A0A1A0HGW7, A0A1A0HH01, A0A1A0HH03, A0A1A0HI14, A0A1A0HI30, A0A1A0HJ94, METBIDRAFT_30803, A0A1A0HL37 -> Pentose phosphate pathway, and Glycolysis
RBK1, METBIDRAFT_47346, A0A1A0H5B9, A0A1A0H5D0, A0A1A0H5H7, A0A1A0H6U9, A0A1A0H7C4, METBIDRAFT_12942, METBIDRAFT_25869, A0A1A0H7K5, METBIDRAFT_45606, METBIDRAFT_32362, A0A1A0H9C7, METBIDRAFT_205275, A0A1A0HA69, A0A1A0HA71, METBIDRAFT_171641, A0A1A0HBU3, METBIDRAFT_41810, A0A1A0HCB0, A0A1A0HCE0, A0A1A0HCV6, A0A1A0HCY3, METBIDRAFT_10894, A0A1A0HDF0, A0A1A0HDM2, METBIDRAFT_31193, A0A1A0HF55, A0A1A0HF87, A0A1A0HFY7, A0A1A0HG08, A0A1A0HGD8, METBIDRAFT_76193, A0A1A0HH03, A0A1A0HI14, A0A1A0HJ94, METBIDRAFT_30803, A0A1A0HL37 -> Pentose phosphate pathway, and Glycolysis
METBIDRAFT_47346, A0A1A0H5B9, A0A1A0H5H7, METBIDRAFT_12942, METBIDRAFT_25869, METBIDRAFT_45606, METBIDRAFT_32362, A0A1A0H9C7, A0A1A0HA69, A0A1A0HA71, A0A1A0HBU3, A0A1A0HCE0, A0A1A0HCV6, A0A1A0HCY3, A0A1A0HDF0, A0A1A0HDM2, METBIDRAFT_31193, A0A1A0HF55, A0A1A0HFY7, A0A1A0HG08, A0A1A0HH03, A0A1A0HJ94, A0A1A0HL37 -> Glycolytic process, and 6-phosphofructo-2-kinase
A0A1A0H5B9, METBIDRAFT_25869, A0A1A0H9C7, A0A1A0HCE0, A0A1A0HCV6, A0A1A0HCY3, A0A1A0HDF0, METBIDRAFT_31193, A0A1A0HF55, A0A1A0HG08, A0A1A0HH03 -> Glycolytic process
A0A1A0H5B9, A0A1A0H9C7, A0A1A0HCE0, A0A1A0HCV6, A0A1A0HCY3, A0A1A0HG08 -> Glycolytic process
METBIDRAFT_89221, METBIDRAFT_33667, A0A1A0H614, A0A1A0H666, A0A1A0H684, METBIDRAFT_46062, A0A1A0H6S3, A0A1A0H7H8, METBIDRAFT_210415, A0A1A0H953, A0A1A0H9R1, METBIDRAFT_78096, METBIDRAFT_41470, A0A1A0HBW3, METBIDRAFT_41801, A0A1A0HCU1, METBIDRAFT_38904, METBIDRAFT_38817, A0A1A0HER0, A0A1A0HFD9, A0A1A0HFG3, A0A1A0HHA4, A0A1A0HHB7, METBIDRAFT_134373 -> Mixed, incl. Histone lysine methylation, and Histone H2A/H2B/H3
METBIDRAFT_89221, A0A1A0H6S3, A0A1A0H7H8, A0A1A0H953, A0A1A0H9R1, METBIDRAFT_78096, METBIDRAFT_41470, A0A1A0HBW3, METBIDRAFT_41801, A0A1A0HCU1, METBIDRAFT_38817, A0A1A0HER0, A0A1A0HFD9, METBIDRAFT_134373 -> Mixed, incl. Histone H2A/H2B/H3, and Regulation of histone H3-K9 acetylation
A0A1A0H5H7, METBIDRAFT_12942, METBIDRAFT_45606, METBIDRAFT_32362, A0A1A0HA69, A0A1A0HA71, A0A1A0HBU3, A0A1A0HDM2, A0A1A0HFY7, A0A1A0HL37 -> Carbohydrate kinase activity
A0A1A0H5H7, A0A1A0HA69, A0A1A0HA71, A0A1A0HDM2, A0A1A0HFY7 -> Hexokinase, and Allosteric enzyme
RBK1, A0A1A0H5D0, A0A1A0H6U9, A0A1A0H7C4, A0A1A0H7K5, METBIDRAFT_205275, METBIDRAFT_171641, A0A1A0HCB0, METBIDRAFT_10894, A0A1A0HF87, A0A1A0HGD8, METBIDRAFT_76193, A0A1A0HI14, METBIDRAFT_30803 -> Pentose phosphate pathway
RBK1, A0A1A0H6U9, A0A1A0H7C4, METBIDRAFT_171641, METBIDRAFT_76193 -> Ribose-phosphate pyrophosphokinase
METBIDRAFT_89221, A0A1A0H6S3, A0A1A0H9R1, A0A1A0HBW3, METBIDRAFT_41801, A0A1A0HCU1, A0A1A0HFD9 -> Histone H2A/H2B/H3, and JmjN domain
A0A1A0H5D0, METBIDRAFT_205275, A0A1A0HCB0, A0A1A0HI14, METBIDRAFT_30803 -> Pentose-phosphate shunt
A0A1A0H4I9, A0A1A0H7P6, A0A1A0H7R6, A0A1A0H9H4, A0A1A0HA72, A0A1A0HBH1, A0A1A0HBH2, METBIDRAFT_39418, GAL102, GAL7, A0A1A0HGT5, A0A1A0HGW7, A0A1A0HH01, A0A1A0HI30 -> Nucleotide-sugar biosynthetic process, and N-acetylglucosamine catabolic process
A0A1A0H4I9, GAL102, GAL7, A0A1A0HGT5, A0A1A0HGW7, A0A1A0HH01 -> Galactose metabolic process, and UDP-N-acetylglucosamine metabolic process
A0A1A0GZ52, A0A1A0H1Y8, A0A1A0H5E7, A0A1A0H7Y3, A0A1A0H984, A0A1A0HC46, A0A1A0HC88, A0A1A0HDY6, A0A1A0HEI6, A0A1A0HHF2, METBIDRAFT_37130, A0A1A0HKS0 -> Glycogen metabolism, and Trehalose metabolic process
A0A1A0GZ52, A0A1A0H1Y8, A0A1A0H984, A0A1A0HC46, A0A1A0HHF2, METBIDRAFT_37130, A0A1A0HKS0 -> Glycogen metabolism
A0A1A0H5E7, A0A1A0H7Y3, A0A1A0HC88, A0A1A0HDY6, A0A1A0HEI6 -> Trehalose metabolic process
METBIDRAFT_48144, A0A1A0H1V9, METBIDRAFT_13877, A0A1A0H4U3, METBIDRAFT_47363, A0A1A0H4Y2, METBIDRAFT_219495, METBIDRAFT_13586, METBIDRAFT_79530, METBIDRAFT_206598, A0A1A0H6Y8, A0A1A0H7C3, METBIDRAFT_208962, METBIDRAFT_212107, METBIDRAFT_79325, METBIDRAFT_79456, METBIDRAFT_43992, METBIDRAFT_44373, A0A1A0H8Y5, METBIDRAFT_43860, METBIDRAFT_78785, METBIDRAFT_78830, METBIDRAFT_78005, A0A1A0HA28, METBIDRAFT_171326, METBIDRAFT_41580, METBIDRAFT_11771, A0A1A0HBM5, METBIDRAFT_41434, A0A1A0HCG0, A0A1A0HCY2, A0A1A0HD29, A0A1A0HDF2, A0A1A0HE26, A0A1A0HEU7, A0A1A0HEY9, METBIDRAFT_35585, METBIDRAFT_39342, METBIDRAFT_37233, METBIDRAFT_29478, A0A1A0HFN9, METBIDRAFT_29459, A0A1A0HG41, METBIDRAFT_76052, A0A1A0HGX5, A0A1A0HHU5, METBIDRAFT_15862, METBIDRAFT_76649, A0A1A0HJ69, METBIDRAFT_76905, METBIDRAFT_10654 -> Mixed, incl. Peroxisomal lipid metabolism, and TP53 regulates transcription of several additional cell death genes whose specific roles in p53-dependent apoptosis remain uncertain
METBIDRAFT_48144, A0A1A0H1V9, METBIDRAFT_13877, A0A1A0H4U3, METBIDRAFT_47363, A0A1A0H4Y2, METBIDRAFT_13586, METBIDRAFT_206598, A0A1A0H6Y8, A0A1A0H7C3, METBIDRAFT_208962, METBIDRAFT_79325, METBIDRAFT_43992, METBIDRAFT_44373, A0A1A0H8Y5, METBIDRAFT_43860, METBIDRAFT_78005, A0A1A0HA28, METBIDRAFT_171326, METBIDRAFT_41580, METBIDRAFT_11771, A0A1A0HBM5, A0A1A0HCG0, A0A1A0HCY2, A0A1A0HD29, A0A1A0HDF2, A0A1A0HE26, A0A1A0HEU7, A0A1A0HEY9, METBIDRAFT_39342, METBIDRAFT_37233, METBIDRAFT_29478, A0A1A0HFN9, METBIDRAFT_29459, A0A1A0HG41, METBIDRAFT_76052, A0A1A0HGX5, A0A1A0HHU5, METBIDRAFT_76649, A0A1A0HJ69, METBIDRAFT_76905, METBIDRAFT_10654 -> Mixed, incl. Peroxisomal lipid metabolism, and Aldehyde dehydrogenase family
METBIDRAFT_48144, A0A1A0H1V9, METBIDRAFT_13877, A0A1A0H4U3, A0A1A0H4Y2, METBIDRAFT_13586, METBIDRAFT_206598, A0A1A0H6Y8, A0A1A0H7C3, METBIDRAFT_208962, METBIDRAFT_79325, METBIDRAFT_44373, A0A1A0H8Y5, METBIDRAFT_43860, A0A1A0HA28, METBIDRAFT_171326, METBIDRAFT_41580, METBIDRAFT_11771, A0A1A0HBM5, A0A1A0HCY2, A0A1A0HD29, A0A1A0HDF2, A0A1A0HE26, A0A1A0HEU7, A0A1A0HEY9, METBIDRAFT_39342, METBIDRAFT_37233, METBIDRAFT_29478, A0A1A0HFN9, A0A1A0HG41, A0A1A0HGX5, A0A1A0HHU5, METBIDRAFT_76649, A0A1A0HJ69, METBIDRAFT_76905, METBIDRAFT_10654 -> Mixed, incl. Peroxisomal lipid metabolism, and Aldehyde dehydrogenase family
METBIDRAFT_48144, A0A1A0H1V9, METBIDRAFT_13877, A0A1A0H4Y2, METBIDRAFT_206598, A0A1A0H6Y8, A0A1A0H7C3, METBIDRAFT_208962, METBIDRAFT_79325, METBIDRAFT_44373, A0A1A0H8Y5, METBIDRAFT_43860, A0A1A0HA28, METBIDRAFT_11771, A0A1A0HCY2, A0A1A0HD29, A0A1A0HDF2, A0A1A0HE26, A0A1A0HEU7, A0A1A0HEY9, METBIDRAFT_39342, METBIDRAFT_37233, METBIDRAFT_29478, A0A1A0HFN9, A0A1A0HG41, A0A1A0HGX5, A0A1A0HHU5, METBIDRAFT_76649, A0A1A0HJ69, METBIDRAFT_76905, METBIDRAFT_10654 -> Mixed, incl. Peroxisomal lipid metabolism, and Aldehyde dehydrogenase family
METBIDRAFT_48144, A0A1A0H1V9, A0A1A0H4Y2, METBIDRAFT_206598, A0A1A0H6Y8, METBIDRAFT_208962, METBIDRAFT_79325, METBIDRAFT_44373, METBIDRAFT_43860, METBIDRAFT_11771, A0A1A0HDF2, A0A1A0HE26, A0A1A0HEY9, METBIDRAFT_39342, METBIDRAFT_37233, A0A1A0HFN9, METBIDRAFT_76905, METBIDRAFT_10654 -> Peroxisomal lipid metabolism, and Electron transfer flavoprotein domain
A0A1A0H1V9, A0A1A0H4Y2, METBIDRAFT_206598, A0A1A0H6Y8, METBIDRAFT_208962, METBIDRAFT_79325, METBIDRAFT_43860, A0A1A0HDF2, A0A1A0HE26, METBIDRAFT_39342, METBIDRAFT_37233, A0A1A0HFN9 -> Fatty acid beta-oxidation, and 2,4-dienoyl-CoA reductase (NADPH) activity
A0A1A0H4Y2, METBIDRAFT_206598, METBIDRAFT_208962, A0A1A0HDF2, A0A1A0HE26, METBIDRAFT_39342, A0A1A0HFN9 -> Fatty acid beta-oxidation, and Hydrogen peroxide metabolic process
